Organism: Pseudidiomarina salinarum. Proteins placed by automatic annotation (unreviewed entries).

Sub-pathway: AMP from ADP
Step 1 of 1: adenylate kinase (EC 2.7.4.3). Genes: adk (IDSA_02585, A0A094L9T0)
  AMP + ATP = 2 ADP [RHEA:12973]

Pathway: AMP biosynthesis via salvage pathway (purine metabolism) in Pseudidiomarina salinarum.
